Phosphotransferase system (PTS) - Fannyhessea vaginae
KEGG pathway fvg02060
Organism: Fannyhessea vaginae (Prokaryotes > Bacteria > Actinomycetota > Fannyhessea)
Projected from a reference pathway through KEGG orthologs, so not all of it need apply to this organism.
Class: Environmental Information Processing > Membrane transport

Interactions and regulation (reference wiring, genes placed by orthology):
- ptsP activates I6G91_00075 [ptsH] by phosphorylation.
- I6G91_00075 [ptsH] activates I6G91_04175 [crr], I6G91_01465 [scrA]/I6G91_04160 [scrA], the complex of I6G91_00610 [celB]/I6G91_04480 [celB] + I6G91_00605 [celA]/I6G91_04485 [celA] + I6G91_00600 [celC]/I6G91_04495 [celC], the complex of I6G91_00635 [manZ] + I6G91_00630 [manY] + I6G91_00625 [manX], the complex of agaB + I6G91_03305 [agaE] + I6G91_03310 [agaW], the complex of I6G91_00960 [gatB]/I6G91_02295 [gatB]/I6G91_03350 [gatB] + I6G91_00965 [gatC]/I6G91_03345 [gatC] + I6G91_00955 [gatA]/I6G91_03330 [gatA], the complex of I6G91_05100 [ulaA]/I6G91_05195 [ulaA]/I6G91_01000 [ulaA] + I6G91_05190 [ulaC]/I6G91_00990 [ulaC] + I6G91_05105 [ulaB]/I6G91_05200 [ulaB]/I6G91_00995 [ulaB] and the complex of I6G91_00575 [gfrD]/I6G91_01140 [gfrD] + I6G91_00570 [gfrC]/I6G91_01135 [gfrC] + I6G91_00565 [gfrB]/I6G91_01130 [gfrB] + I6G91_01120 [gfrA] by phosphorylation.
- I6G91_04175 [crr] is linked to D-Glucose 6-phosphate (relation type not given).
- The complex of I6G91_00635 [manZ] + I6G91_00630 [manY] + I6G91_00625 [manX] is linked to D-Mannose 6-phosphate (relation type not given).
- I6G91_04175 [crr] is linked to Maltose 6'-phosphate/D-Glucose 6-phosphate (relation type not given).
- The complex of I6G91_00575 [gfrD]/I6G91_01140 [gfrD] + I6G91_00570 [gfrC]/I6G91_01135 [gfrC] + I6G91_00565 [gfrB]/I6G91_01130 [gfrB] + I6G91_01120 [gfrA] is linked to Fructoselysine 6-phosphate/Glucoselysine-6-phosphate (relation type not given).
- I6G91_01465 [scrA]/I6G91_04160 [scrA] is linked to Sucrose 6-phosphate (relation type not given).
- I6G91_04175 [crr] is linked to Arbutin 6-phosphate/Salicin 6-phosphate/6-Phospho-beta-D-glucosyl-(1,4)-D-glucose (relation type not given).
- The complex of agaB + I6G91_03305 [agaE] + I6G91_03310 [agaW] is linked to N-Acetyl-D-galactosamine 6-phosphate (relation type not given).
- I6G91_04175 [crr] is linked to N-Acetylmuramic acid 6-phosphate (relation type not given).
- I6G91_04175 [crr] is linked to alpha,alpha'-Trehalose 6-phosphate (relation type not given).
- The complex of I6G91_00960 [gatB]/I6G91_02295 [gatB]/I6G91_03350 [gatB] + I6G91_00965 [gatC]/I6G91_03345 [gatC] + I6G91_00955 [gatA]/I6G91_03330 [gatA] is linked to Galactitol 1-phosphate (relation type not given).
- The complex of I6G91_05100 [ulaA]/I6G91_05195 [ulaA]/I6G91_01000 [ulaA] + I6G91_05190 [ulaC]/I6G91_00990 [ulaC] + I6G91_05105 [ulaB]/I6G91_05200 [ulaB]/I6G91_00995 [ulaB] is linked to L-Ascorbate 6-phosphate (relation type not given).
- The complex of I6G91_00610 [celB]/I6G91_04480 [celB] + I6G91_00605 [celA]/I6G91_04485 [celA] + I6G91_00600 [celC]/I6G91_04495 [celC] is linked to N,N'-Diacetylchitobiose 6'-phosphate/6-Phospho-beta-D-glucosyl-(1,4)-D-glucose (relation type not given).
- I6G91_00075 [ptsH] activates I6G91_00440 [fruA]/I6G91_00445 [fruB] by phosphorylation.
- D-Glucose is linked to I6G91_04175 [crr] (relation type not given).
- D-Mannose is linked to the complex of I6G91_00635 [manZ] + I6G91_00630 [manY] + I6G91_00625 [manX] (relation type not given).
- pfkB is linked to beta-D-Fructose 1,6-bisphosphate (relation type not given).
- Maltose/D-Glucose is linked to I6G91_04175 [crr] (relation type not given).
- Fructoselysine/Glucoselysine is linked to the complex of I6G91_00575 [gfrD]/I6G91_01140 [gfrD] + I6G91_00570 [gfrC]/I6G91_01135 [gfrC] + I6G91_00565 [gfrB]/I6G91_01130 [gfrB] + I6G91_01120 [gfrA] (relation type not given).
- Sucrose is linked to I6G91_01465 [scrA]/I6G91_04160 [scrA] (relation type not given).
- Arbutin/Salicin/Cellobiose is linked to I6G91_04175 [crr] (relation type not given).
- N-Acetyl-D-galactosamine is linked to the complex of agaB + I6G91_03305 [agaE] + I6G91_03310 [agaW] (relation type not given).
- alpha,alpha-Trehalose is linked to I6G91_04175 [crr] (relation type not given).
- N-Acetylmuramate is linked to I6G91_04175 [crr] (relation type not given).
- Galactitol is linked to the complex of I6G91_00960 [gatB]/I6G91_02295 [gatB]/I6G91_03350 [gatB] + I6G91_00965 [gatC]/I6G91_03345 [gatC] + I6G91_00955 [gatA]/I6G91_03330 [gatA] (relation type not given).
- Ascorbate is linked to the complex of I6G91_05100 [ulaA]/I6G91_05195 [ulaA]/I6G91_01000 [ulaA] + I6G91_05190 [ulaC]/I6G91_00990 [ulaC] + I6G91_05105 [ulaB]/I6G91_05200 [ulaB]/I6G91_00995 [ulaB] (relation type not given).
- Cellobiose/Chitobiose is linked to the complex of I6G91_00610 [celB]/I6G91_04480 [celB] + I6G91_00605 [celA]/I6G91_04485 [celA] + I6G91_00600 [celC]/I6G91_04495 [celC] (relation type not given).

Genes:
- ptsP (I6G91_00465): phosphoenolpyruvate--protein phosphotransferase [K08483; EC 2.7.3.9]
- I6G91_00075: HPr family phosphocarrier protein [K02784]
- I6G91_04175: PTS glucose transporter subunit IIA [K02777; EC 2.7.1.-]
- I6G91_01465: PTS glucose transporter subunit IIA [K02810; EC 2.7.1.211]
- I6G91_04160: PTS transporter subunit EIIC [K02810; EC 2.7.1.211]
- I6G91_00600: PTS lactose/cellobiose transporter subunit IIA [K02759; EC 2.7.1.196, 2.7.1.205]
- I6G91_04495: PTS lactose/cellobiose transporter subunit IIA [K02759; EC 2.7.1.196, 2.7.1.205]
- I6G91_00605: PTS sugar transporter subunit IIB [K02760; EC 2.7.1.196, 2.7.1.205]
- I6G91_04485: PTS sugar transporter subunit IIB [K02760; EC 2.7.1.196, 2.7.1.205]
- I6G91_00610: PTS sugar transporter subunit IIC [K02761]
- I6G91_04480: PTS sugar transporter subunit IIC [K02761]
- I6G91_00625: PTS sugar transporter subunit IIB [K02794; EC 2.7.1.191]
- I6G91_00630: PTS mannose/fructose/sorbose transporter subunit IIC [K02795]
- I6G91_00635: PTS mannose/fructose/sorbose transporter family subunit IID [K02796]
- I6G91_01120: PTS sugar transporter subunit IIA [K19506; EC 2.7.1.-]
- I6G91_00565: PTS sugar transporter subunit IIB [K19507; EC 2.7.1.-]
- I6G91_01130: PTS sugar transporter subunit IIB [K19507; EC 2.7.1.-]
- I6G91_00570: PTS sugar transporter subunit IIC [K19508]
- I6G91_01135: PTS sugar transporter subunit IIC [K19508]
- I6G91_00575: PTS system mannose/fructose/sorbose family transporter subunit IID [K19509]
- I6G91_01140: PTS system mannose/fructose/sorbose family transporter subunit IID [K19509]
- agaB (I6G91_03315): PTS N-acetylgalactosamine transporter subunit IIB [K02745; EC 2.7.1.-]
- I6G91_03310: PTS sugar transporter subunit IIC [K02746]
- I6G91_03305: PTS system mannose/fructose/sorbose family transporter subunit IID [K02747]
- I6G91_00955: PTS sugar transporter subunit IIA [K02773; EC 2.7.1.200]
- I6G91_03330: PTS sugar transporter subunit IIA [K02773; EC 2.7.1.200]
- I6G91_00960: PTS sugar transporter subunit IIB [K02774; EC 2.7.1.200]
- I6G91_02295: PTS sugar transporter subunit IIB [K02774; EC 2.7.1.200]
- I6G91_03350: PTS sugar transporter subunit IIB [K02774; EC 2.7.1.200]
- I6G91_00965: PTS galactitol transporter subunit IIC [K02775]
- I6G91_03345: PTS sugar transporter subunit IIC [K02775]
- I6G91_05190: PTS sugar transporter subunit IIA [K02821; EC 2.7.1.194]
- I6G91_00990: PTS sugar transporter subunit IIA [K02821; EC 2.7.1.194]
- I6G91_05105: PTS sugar transporter subunit IIB [K02822; EC 2.7.1.194]
- I6G91_05200: PTS sugar transporter subunit IIB [K02822; EC 2.7.1.194]
- I6G91_00995: PTS sugar transporter subunit IIB [K02822; EC 2.7.1.194]
- I6G91_05100: PTS ascorbate transporter subunit IIC [K03475]
- I6G91_05195: PTS ascorbate transporter subunit IIC [K03475]
- I6G91_01000: PTS transporter subunit IIC [K03475]
- I6G91_00440: PTS transporter subunit EIIC [K02770; EC 2.7.1.202]
- I6G91_00445: PTS sugar transporter subunit IIA [K02768; EC 2.7.1.202]
- pfkB (I6G91_00460): 1-phosphofructokinase [K00882; EC 2.7.1.56]
